Organism: Sistotremastrum niveocremeum HHB9708. Proteins placed by automatic annotation (unreviewed entries).

Sub-pathway: L-homocysteine from S-adenosyl-L-homocysteine
Step 1 of 1: adenosylhomocysteinase (EC 3.13.2.1). Genes: SISNIDRAFT_482008 (A0A164YMS4)
  S-adenosyl-L-homocysteine + H2O = L-homocysteine + adenosine [RHEA:21708]

Pathway: L-homocysteine biosynthesis (amino-acid biosynthesis) in Sistotremastrum niveocremeum HHB9708.
